RNA processing > RNA modification > mRNA methylation > N6-methyladenosine methylation reading
Cucumis sativus L., MapMan bin assignment (PLAZA 5.0)

Identifier: 16.5.8.2
Parent bin: RNA processing > RNA modification > mRNA methylation
Child terms with annotated genes: RNA processing > RNA modification > mRNA methylation > N6-methyladenosine methylation reading > methylation reader (ECT) (3)

RNA processing > RNA modification > mRNA methylation > N6-methyladenosine methylation reading > methylation reader (ECT) (3):
CsaV3_6G000120, CsaV3_1G044110, CsaV3_1G041550
